# Coenzyme metabolism > prenylquinone biosynthesis > ubiquinone biosynthesis > C-methyltransferase (COQ5)

Organism: Citrus clementina
Source: MapMan bin assignment (PLAZA 5.0)

Genes assigned to this bin (1):
- LOC18056017 (2-methoxy-6-polyprenyl-1,4-benzoquinol methylase, mitochondrial)

Identifier: 7.8.3.3
Parent bin: Coenzyme metabolism > prenylquinone biosynthesis > ubiquinone biosynthesis
